Organism: Rattus norvegicus (translated from human by orthology)

Regulation collected from pathway and interaction resources:
Prkce activates [this gene product] [PhosphoSite, REACH, SIGNOR, Sparser, iPTMnet; PMID 23708658, 24678451, 30728896, 24727247]
Ptk2 activates [this gene product] [PhosphoSite, REACH, SIGNOR, iPTMnet; PMID 22493428, 23708658, 26013997]
F7EW79 activates [this gene product] [SPIKE, Sparser; PMID 32140262, 20622153]
Mapk1 acts on [this gene product] [PhosphoSite, REACH, RLIMS-P, Sparser, iPTMnet; PMID 24678451, 26013997]
Mapk3 (Mitogen-activated protein kinase 3) inhibits [this gene product] [REACH, SIGNOR; PMID 24793005, 32140262]
A0A8I5ZW83 activates [this gene product] [SPIKE; PMID 19522013]
A6HQV2 activates [this gene product] [SPIKE; PMID 20581804]
A6IHU9 activates [this gene product] [SPIKE; PMID 17211451]
B0BMU5 activates [this gene product] [SPIKE; PMID 17211451]
Foxd3 activates [this gene product] [SPIKE; PMID 17211451]
Gli2 activates [this gene product] [SPIKE; PMID 20581804]
Pbx1 activates [this gene product] [SPIKE, Wang; PMID 19522013]
Smad2 (SMAD family member 2) activates [this gene product] [SPIKE; PMID 21402155]
Smad3 (SMAD family member 3) activates [this gene product] [SPIKE; PMID 21402155]
Zmym2 inhibits [this gene product] [SIGNOR; PMID 31363497]
Signalling regulators without a cited paper, each activates [this gene product]: Cd44 [Wang]
Signalling regulators without a cited paper, each acts on [this gene product]: Cdk1 [PhosphoSite, iPTMnet]
B0BMU5 induces transcription of [this gene product] [ExTRI, HOCOMOCO, KEGG, NTNU.Curated, Pavlidis2021, SIGNOR, TFactS, TRRUST, DoRothEA confidence A; PMID 15860457, 17068183, 17272500, 18338330, 18537119, 18662995, 18687992, 19522013, 20505756, 22745796]
A6IHU9 induces transcription of [this gene product] [ExTRI, KEGG, NTNU.Curated, Pavlidis2021, TFactS, DoRothEA confidence A; PMID 15860457, 17324942, 18537119, 19522013, 22745796, 23939864]
[this gene product] induces transcription of [this gene product] [ExTRI, NTNU.Curated, SIGNOR; PMID 16840789, 21915945]
Satb2 induces transcription of [this gene product] [GEREDB, Pavlidis2021; PMID 19933152, 28167342]
Tcf7l1 represses transcription of [this gene product] [GEREDB, SIGNOR; PMID 16894029, 18591252]
Zfp281 induces transcription of [this gene product] [ExTRI, GEREDB, NTNU.Curated; PMID 18757296, 21915945]
A0A8I5Y159 induces transcription of [this gene product] [SIGNOR; PMID 24550733]
A0A8I5ZMQ8 induces transcription of [this gene product] [PAZAR, TRRUST, DoRothEA confidence D; PMID 22879976]
A0A8I5ZW83 induces transcription of [this gene product] [ExTRI, NTNU.Curated, Pavlidis2021, TFactS, TRRUST, DoRothEA confidence A; PMID 19522013]
A6HYX1 induces transcription of [this gene product] [TRRUST, DoRothEA confidence D; PMID 23872478]
A6IE73 represses transcription of [this gene product] [Pavlidis2021; PMID 29318501]
A6JXQ3 induces transcription of [this gene product] [SIGNOR; PMID 16840789]
Ctnnb1 induces transcription of [this gene product] [NTNU.Curated; PMID 20734354]
Dach1 represses transcription of [this gene product] [NTNU.Curated; PMID 20937839]
Foxp3 regulates transcription of [this gene product] [HTRIdb; PMID 20554955]
Jun (Transcription factor Jun) induces transcription of [this gene product] [ExTRI, NTNU.Curated; PMID 23661244]
Kdm5b represses transcription of [this gene product] [SIGNOR; PMID 31776402]
Lef1 induces transcription of [this gene product] [ExTRI, HTRI, HTRIdb, NTNU.Curated, DoRothEA confidence D; PMID 21689639]
Mbd2 represses transcription of [this gene product] [TRRUST, DoRothEA confidence D; PMID 23255147]
Nr2c1 (Nuclear receptor subfamily 2 group C member 1) induces transcription of [this gene product] [GEREDB, NTNU.Curated; PMID 19131575]
Nr2c2 induces transcription of [this gene product] [NTNU.Curated; PMID 19131575]
Pbx1 induces transcription of [this gene product] [ExTRI, GEREDB, NTNU.Curated, Pavlidis2021, TFactS, TFe, TRRUST, DoRothEA confidence A; PMID 19522013]
Tcf3 represses transcription of [this gene product] [ExTRI, NTNU.Curated; PMID 16894029]
Zic3 induces transcription of [this gene product] [ExTRI, NTNU.Curated; PMID 20872845]
Znf143 (Zinc finger protein 143) induces transcription of [this gene product] [ExTRI, NTNU.Curated; PMID 18687992]
Transcription factors without a cited paper, each regulates transcription of [this gene product]: Pax6 [TFe, DoRothEA confidence A]
Binding partners, no direction known: Slc22a3 [KEGG]; Usp21 [HINT, Lit-BM-17; PMID 27886188, 27956178, 29263902]

Target: A6ILF7
Identifier: A6ILF7